Pathway: Non-homologous end-joining - Paenarthrobacter aurescens
KEGG pathway aau03450
Organism: Paenarthrobacter aurescens (Prokaryotes > Bacteria > Actinomycetota > Paenarthrobacter)
The steps and any description are KEGG's general ones. This genome's genes are matched to them by orthology.
Class: Genetic Information Processing > Replication and repair

Genes
AAur_0284: Ku protein [K10979]
AAur_2008: conserved hypothetical protein [K01971; EC 6.5.1.1]
AAur_0283: ATP-dependent DNA ligase domain protein [K01971; EC 6.5.1.1]
